# Oxidative phosphorylation - Clostridium cochlearium
KEGG pathway ccoh00190
Organism: Clostridium cochlearium (Prokaryotes > Bacteria > Clostridia > Clostridium)
Derived from the reference map by orthology, which does not show that the pathway is active here.
Class: Metabolism > Energy metabolism

[Reactions]
- Ubiquinone + NADH + H+ => Ubiquinol + NAD+. Ubiquinone + NADH + H+ + 4 H+ <=> Ubiquinol + NAD+ + 4 H+ (R11945, EC 7.1.1.2). Catalysed by NADH-quinone oxidoreductase subunit E: nuoE (SAMEA4530647_1736); NADH-quinone oxidoreductase subunit F: nqo1 (SAMEA4530647_1737); NADH-quinone oxidoreductase subunit G: SAMEA4530647_1738.

[Other genes on the map]
- ntpA_1 (SAMEA4530647_0823): V-type ATP synthase subunit A [K02117; EC 7.1.2.2, 7.2.2.1]
- ntpA_2 (SAMEA4530647_2002): V-type ATP synthase subunit A [K02117; EC 7.1.2.2, 7.2.2.1]
- ntpB_1 (SAMEA4530647_0824): V-type ATP synthase subunit B [K02118]
- ntpB_2 (SAMEA4530647_2001): V-type ATP synthase subunit B [K02118]
- ntpC (SAMEA4530647_0821): V-type ATP synthase subunit C [K02119]
- ntpD (SAMEA4530647_0825): V-type ATP synthase subunit D [K02120]
- atpD (SAMEA4530647_2000): V-type sodium ATP synthase subunit D [K02120]
- SAMEA4530647_0820: V-type sodium ATP synthase subunit E [K02121]
- ntpG (SAMEA4530647_0822): V-type ATP synthase subunit F [K02122]
- SAMEA4530647_0817: V-type sodium ATP synthase subunit G [K02107]
- SAMEA4530647_0818: V-type ATP synthase subunit I [K02123]
- ntpK (SAMEA4530647_0819): V-type ATP synthase subunit K [K02124]
- ppaC (SAMEA4530647_1416): manganese-dependent inorganic pyrophosphatase [K15986; EC 3.6.1.1]

[Modules complete in this genome]
- V/A-type ATPase, prokaryotes (M00159)
